DNA replication in Mycoplasma amphoriforme A39

Class: Genetic information processing. Proteins placed by automatic annotation (unreviewed entries).

Member: ribonucleoside-diphosphate reductase (EC 1.17.4.1). Genes: MAMA39_04800 (A0A292IIS7), MAMA39_04780 (A0A292IJ07)
  a 2'-deoxyribonucleoside 5'-diphosphate + [thioredoxin]-disulfide + H2O = a ribonucleoside 5'-diphosphate + [thioredoxin]-dithiol [RHEA:23252]
